MELO3C010996 targets (part 1 of 3)
Cucumis melo, PlantRegMap

Method: promoter scan with the factor's binding motif, no further support

Genes with the motif in their promoter (6576):
MELO3C000004, MELO3C000008, MELO3C000011, MELO3C000019, MELO3C000029, MELO3C000032, MELO3C000033, MELO3C000036, MELO3C000038, MELO3C000041, MELO3C000046, MELO3C000052, MELO3C000061, MELO3C000064, MELO3C000068, MELO3C000075, MELO3C000085, MELO3C000094, MELO3C000099, MELO3C000112, MELO3C000116, MELO3C000119, MELO3C000129, MELO3C000168, MELO3C000174,
MELO3C000189, MELO3C000200, MELO3C000201, MELO3C000240, MELO3C000243, MELO3C000248, MELO3C000253, MELO3C000254, MELO3C000271, MELO3C000274, MELO3C000280, MELO3C000284, MELO3C000290, MELO3C000294, MELO3C000296, MELO3C000306, MELO3C000311, MELO3C000313, MELO3C000317, MELO3C000323, MELO3C000336, MELO3C000340, MELO3C000342, MELO3C000358, MELO3C000362,
MELO3C000391, MELO3C000413, MELO3C000414, MELO3C000415, MELO3C000418, MELO3C000430, MELO3C000443, MELO3C000454, MELO3C000478, MELO3C000479, MELO3C000485, MELO3C000494, MELO3C000507, MELO3C000515, MELO3C000517, MELO3C000520, MELO3C000534, MELO3C000538, MELO3C000542, MELO3C000546, MELO3C000549, MELO3C000553, MELO3C000609, MELO3C000615, MELO3C000616,
MELO3C000628, MELO3C000646, MELO3C000670, MELO3C000690, MELO3C000699, MELO3C000705, MELO3C000727, MELO3C000747, MELO3C000752, MELO3C000786, MELO3C000802, MELO3C000820, MELO3C000821, MELO3C000829, MELO3C000832, MELO3C000836, MELO3C000853, MELO3C000856, MELO3C000858, MELO3C000863, MELO3C000864, MELO3C000866, MELO3C000871, MELO3C000872, MELO3C000892,
MELO3C000910, MELO3C000916, MELO3C000922, MELO3C000935, MELO3C000949, MELO3C000962, MELO3C000996, MELO3C000999, MELO3C001004, MELO3C001014, MELO3C001026, MELO3C001040, MELO3C001041, MELO3C001045, MELO3C001054, MELO3C001058, MELO3C001074, MELO3C001082, MELO3C001087, MELO3C001088, MELO3C001100, MELO3C001108, MELO3C001111, MELO3C001116, MELO3C001123,
MELO3C001124, MELO3C001134, MELO3C001145, MELO3C001147, MELO3C001155, MELO3C001188, MELO3C001194, MELO3C001196, MELO3C001199, MELO3C001201, MELO3C001209, MELO3C001244, MELO3C001248, MELO3C001249, MELO3C001257, MELO3C001280, MELO3C001284, MELO3C001297, MELO3C001300, MELO3C001315, MELO3C001322, MELO3C001334, MELO3C001339, MELO3C001348, MELO3C001350,
MELO3C001365, MELO3C001368, MELO3C001372, MELO3C001386, MELO3C001391, MELO3C001413, MELO3C001441, MELO3C001453, MELO3C001469, MELO3C001478, MELO3C001483, MELO3C001494, MELO3C001509, MELO3C001527, MELO3C001532, MELO3C001535, MELO3C001537, MELO3C001545, MELO3C001546, MELO3C001565, MELO3C001572, MELO3C001580, MELO3C001602, MELO3C001606, MELO3C001640,
MELO3C001641, MELO3C001646, MELO3C001662, MELO3C001663, MELO3C001673, MELO3C001680, MELO3C001695, MELO3C001710, MELO3C001730, MELO3C001733, MELO3C001741, MELO3C001750, MELO3C001764, MELO3C001772, MELO3C001779, MELO3C001803, MELO3C001828, MELO3C001926, MELO3C001929, MELO3C001932, MELO3C001934, MELO3C001940, MELO3C001944, MELO3C001946, MELO3C001948,
MELO3C001949, MELO3C001950, MELO3C001954, MELO3C001956, MELO3C001957, MELO3C001959, MELO3C001964, MELO3C001967, MELO3C001972, MELO3C001973, MELO3C001975, MELO3C001982, MELO3C001983, MELO3C001990, MELO3C001994, MELO3C001995, MELO3C001996, MELO3C001998, MELO3C001999, MELO3C002001, MELO3C002002, MELO3C002003, MELO3C002006, MELO3C002007, MELO3C002013,
MELO3C002016, MELO3C002018, MELO3C002021, MELO3C002022, MELO3C002036, MELO3C002041, MELO3C002053, MELO3C002054, MELO3C002055, MELO3C002059, MELO3C002060, MELO3C002062, MELO3C002066, MELO3C002072, MELO3C002079, MELO3C002085, MELO3C002086, MELO3C002099, MELO3C002103, MELO3C002104, MELO3C002108, MELO3C002110, MELO3C002115, MELO3C002116, MELO3C002117,
MELO3C002122, MELO3C002125, MELO3C002126, MELO3C002128, MELO3C002129, MELO3C002132, MELO3C002133, MELO3C002140, MELO3C002144, MELO3C002148, MELO3C002153, MELO3C002155, MELO3C002160, MELO3C002167, MELO3C002177, MELO3C002180, MELO3C002181, MELO3C002200, MELO3C002208, MELO3C002209, MELO3C002210, MELO3C002213, MELO3C002222, MELO3C002227, MELO3C002235,
MELO3C002236, MELO3C002238, MELO3C002239, MELO3C002249, MELO3C002250, MELO3C002251, MELO3C002254, MELO3C002255, MELO3C002262, MELO3C002263, MELO3C002264, MELO3C002272, MELO3C002274, MELO3C002283, MELO3C002286, MELO3C002287, MELO3C002293, MELO3C002300, MELO3C002302, MELO3C002304, MELO3C002307, MELO3C002308, MELO3C002319, MELO3C002324, MELO3C002328,
MELO3C002329, MELO3C002344, MELO3C002345, MELO3C002348, MELO3C002354, MELO3C002356, MELO3C002370, MELO3C002373, MELO3C002378, MELO3C002379, MELO3C002380, MELO3C002383, MELO3C002384, MELO3C002385, MELO3C002401, MELO3C002409, MELO3C002416, MELO3C002419, MELO3C002428, MELO3C002433, MELO3C002434, MELO3C002447, MELO3C002454, MELO3C002457, MELO3C002460,
MELO3C002462, MELO3C002467, MELO3C002484, MELO3C002492, MELO3C002515, MELO3C002520, MELO3C002549, MELO3C002551, MELO3C002553, MELO3C002555, MELO3C002557, MELO3C002558, MELO3C002561, MELO3C002564, MELO3C002565, MELO3C002566, MELO3C002567, MELO3C002568, MELO3C002572, MELO3C002576, MELO3C002582, MELO3C002588, MELO3C002603, MELO3C002606, MELO3C002611,
MELO3C002612, MELO3C002617, MELO3C002621, MELO3C002623, MELO3C002631, MELO3C002635, MELO3C002638, MELO3C002641, MELO3C002643, MELO3C002648, MELO3C002649, MELO3C002653, MELO3C002654, MELO3C002655, MELO3C002659, MELO3C002661, MELO3C002662, MELO3C002664, MELO3C002665, MELO3C002668, MELO3C002669, MELO3C002670, MELO3C002677, MELO3C002681, MELO3C002690,
MELO3C002691, MELO3C002692, MELO3C002705, MELO3C002713, MELO3C002724, MELO3C002729, MELO3C002734, MELO3C002739, MELO3C002740, MELO3C002744, MELO3C002746, MELO3C002751, MELO3C002753, MELO3C002754, MELO3C002755, MELO3C002760, MELO3C002766, MELO3C002768, MELO3C002769, MELO3C002771, MELO3C002773, MELO3C002774, MELO3C002781, MELO3C002784, MELO3C002790,
MELO3C002793, MELO3C002795, MELO3C002796, MELO3C002800, MELO3C002804, MELO3C002806, MELO3C002807, MELO3C002809, MELO3C002815, MELO3C002821, MELO3C002824, MELO3C002827, MELO3C002830, MELO3C002831, MELO3C002834, MELO3C002838, MELO3C002852, MELO3C002853, MELO3C002855, MELO3C002867, MELO3C002870, MELO3C002874, MELO3C002875, MELO3C002883, MELO3C002897,
MELO3C002899, MELO3C002906, MELO3C002910, MELO3C002922, MELO3C002923, MELO3C002933, MELO3C002939, MELO3C002944, MELO3C002947, MELO3C002949, MELO3C002952, MELO3C002976, MELO3C002978, MELO3C002986, MELO3C002989, MELO3C002995, MELO3C002999, MELO3C003002, MELO3C003009, MELO3C003021, MELO3C003022, MELO3C003023, MELO3C003025, MELO3C003026, MELO3C003031,
MELO3C003035, MELO3C003039, MELO3C003046, MELO3C003048, MELO3C003049, MELO3C003054, MELO3C003057, MELO3C003064, MELO3C003066, MELO3C003067, MELO3C003075, MELO3C003085, MELO3C003091, MELO3C003092, MELO3C003097, MELO3C003098, MELO3C003101, MELO3C003106, MELO3C003111, MELO3C003113, MELO3C003119, MELO3C003121, MELO3C003122, MELO3C003123, MELO3C003126,
MELO3C003127, MELO3C003131, MELO3C003133, MELO3C003134, MELO3C003141, MELO3C003144, MELO3C003148, MELO3C003150, MELO3C003160, MELO3C003170, MELO3C003174, MELO3C003185, MELO3C003186, MELO3C003189, MELO3C003190, MELO3C003197, MELO3C003198, MELO3C003199, MELO3C003208, MELO3C003211, MELO3C003215, MELO3C003218, MELO3C003221, MELO3C003222, MELO3C003225,
MELO3C003226, MELO3C003227, MELO3C003228, MELO3C003229, MELO3C003243, MELO3C003248, MELO3C003251, MELO3C003252, MELO3C003255, MELO3C003256, MELO3C003265, MELO3C003272, MELO3C003278, MELO3C003282, MELO3C003284, MELO3C003286, MELO3C003295, MELO3C003304, MELO3C003306, MELO3C003309, MELO3C003312, MELO3C003313, MELO3C003314, MELO3C003316, MELO3C003317,
MELO3C003318, MELO3C003319, MELO3C003325, MELO3C003327, MELO3C003335, MELO3C003336, MELO3C003341, MELO3C003343, MELO3C003345, MELO3C003347, MELO3C003360, MELO3C003376, MELO3C003379, MELO3C003380, MELO3C003382, MELO3C003384, MELO3C003392, MELO3C003394, MELO3C003402, MELO3C003403, MELO3C003408, MELO3C003419, MELO3C003420, MELO3C003421, MELO3C003425,
MELO3C003426, MELO3C003428, MELO3C003431, MELO3C003436, MELO3C003437, MELO3C003441, MELO3C003442, MELO3C003448, MELO3C003449, MELO3C003450, MELO3C003457, MELO3C003466, MELO3C003467, MELO3C003468, MELO3C003469, MELO3C003472, MELO3C003473, MELO3C003476, MELO3C003480, MELO3C003482, MELO3C003484, MELO3C003492, MELO3C003500, MELO3C003501, MELO3C003511,
MELO3C003513, MELO3C003514, MELO3C003517, MELO3C003518, MELO3C003521, MELO3C003530, MELO3C003538, MELO3C003539, MELO3C003545, MELO3C003557, MELO3C003561, MELO3C003563, MELO3C003565, MELO3C003566, MELO3C003568, MELO3C003573, MELO3C003575, MELO3C003579, MELO3C003587, MELO3C003595, MELO3C003600, MELO3C003603, MELO3C003611, MELO3C003616, MELO3C003619,
MELO3C003623, MELO3C003625, MELO3C003629, MELO3C003640, MELO3C003646, MELO3C003654, MELO3C003655, MELO3C003658, MELO3C003663, MELO3C003665, MELO3C003676, MELO3C003683, MELO3C003684, MELO3C003689, MELO3C003690, MELO3C003692, MELO3C003695, MELO3C003696, MELO3C003699, MELO3C003700, MELO3C003701, MELO3C003704, MELO3C003705, MELO3C003707, MELO3C003709,
MELO3C003711, MELO3C003713, MELO3C003714, MELO3C003724, MELO3C003726, MELO3C003730, MELO3C003732, MELO3C003735, MELO3C003741, MELO3C003743, MELO3C003745, MELO3C003748, MELO3C003752, MELO3C003756, MELO3C003757, MELO3C003758, MELO3C003762, MELO3C003763, MELO3C003764, MELO3C003767, MELO3C003768, MELO3C003774, MELO3C003779, MELO3C003781, MELO3C003783,
MELO3C003784, MELO3C003785, MELO3C003787, MELO3C003788, MELO3C003794, MELO3C003797, MELO3C003805, MELO3C003830, MELO3C003832, MELO3C003837, MELO3C003843, MELO3C003879, MELO3C003880, MELO3C003881, MELO3C003886, MELO3C003889, MELO3C003892, MELO3C003906, MELO3C003908, MELO3C003909, MELO3C003917, MELO3C003922, MELO3C003925, MELO3C003931, MELO3C003933,
MELO3C003934, MELO3C003938, MELO3C003950, MELO3C003951, MELO3C003958, MELO3C003972, MELO3C003974, MELO3C003975, MELO3C003976, MELO3C003977, MELO3C003979, MELO3C003980, MELO3C003984, MELO3C003986, MELO3C003991, MELO3C003994, MELO3C003998, MELO3C004000, MELO3C004002, MELO3C004004, MELO3C004006, MELO3C004016, MELO3C004019, MELO3C004020, MELO3C004022,
MELO3C004023, MELO3C004026, MELO3C004030, MELO3C004032, MELO3C004033, MELO3C004039, MELO3C004049, MELO3C004059, MELO3C004066, MELO3C004078, MELO3C004082, MELO3C004083, MELO3C004094, MELO3C004098, MELO3C004103, MELO3C004104, MELO3C004107, MELO3C004110, MELO3C004115, MELO3C004128, MELO3C004138, MELO3C004139, MELO3C004141, MELO3C004144, MELO3C004147,
MELO3C004159, MELO3C004176, MELO3C004178, MELO3C004193, MELO3C004194, MELO3C004203, MELO3C004204, MELO3C004208, MELO3C004209, MELO3C004214, MELO3C004218, MELO3C004222, MELO3C004229, MELO3C004230, MELO3C004231, MELO3C004232, MELO3C004234, MELO3C004244, MELO3C004250, MELO3C004253, MELO3C004254, MELO3C004255, MELO3C004258, MELO3C004266, MELO3C004267,
MELO3C004268, MELO3C004269, MELO3C004272, MELO3C004273, MELO3C004280, MELO3C004285, MELO3C004286, MELO3C004289, MELO3C004295, MELO3C004299, MELO3C004300, MELO3C004306, MELO3C004307, MELO3C004316, MELO3C004336, MELO3C004337, MELO3C004338, MELO3C004350, MELO3C004353, MELO3C004361, MELO3C004362, MELO3C004365, MELO3C004366, MELO3C004369, MELO3C004371,
MELO3C004373, MELO3C004374, MELO3C004376, MELO3C004378, MELO3C004380, MELO3C004396, MELO3C004397, MELO3C004398, MELO3C004403, MELO3C004407, MELO3C004409, MELO3C004411, MELO3C004413, MELO3C004414, MELO3C004418, MELO3C004422, MELO3C004424, MELO3C004428, MELO3C004429, MELO3C004432, MELO3C004435, MELO3C004441, MELO3C004443, MELO3C004444, MELO3C004447,
MELO3C004448, MELO3C004453, MELO3C004461, MELO3C004463, MELO3C004470, MELO3C004474, MELO3C004477, MELO3C004479, MELO3C004482, MELO3C004483, MELO3C004492, MELO3C004493, MELO3C004498, MELO3C004499, MELO3C004500, MELO3C004502, MELO3C004511, MELO3C004518, MELO3C004520, MELO3C004530, MELO3C004532, MELO3C004535, MELO3C004536, MELO3C004538, MELO3C004539,
MELO3C004540, MELO3C004541, MELO3C004546, MELO3C004547, MELO3C004548, MELO3C004550, MELO3C004551, MELO3C004553, MELO3C004555, MELO3C004557, MELO3C004558, MELO3C004560, MELO3C004563, MELO3C004570, MELO3C004571, MELO3C004575, MELO3C004579, MELO3C004585, MELO3C004590, MELO3C004592, MELO3C004596, MELO3C004601, MELO3C004602, MELO3C004604, MELO3C004618,
MELO3C004625, MELO3C004626, MELO3C004629, MELO3C004631, MELO3C004632, MELO3C004635, MELO3C004637, MELO3C004639, MELO3C004643, MELO3C004644, MELO3C004646, MELO3C004647, MELO3C004649, MELO3C004650, MELO3C004655, MELO3C004657, MELO3C004673, MELO3C004685, MELO3C004701, MELO3C004706, MELO3C004725, MELO3C004732, MELO3C004735, MELO3C004738, MELO3C004740,
MELO3C004749, MELO3C004756, MELO3C004760, MELO3C004761, MELO3C004785, MELO3C004787, MELO3C004788, MELO3C004789, MELO3C004794, MELO3C004795, MELO3C004800, MELO3C004801, MELO3C004802, MELO3C004806, MELO3C004807, MELO3C004809, MELO3C004823, MELO3C004826, MELO3C004832, MELO3C004835, MELO3C004836, MELO3C004839, MELO3C004844, MELO3C004845, MELO3C004850,
MELO3C004855, MELO3C004860, MELO3C004862, MELO3C004867, MELO3C004869, MELO3C004873, MELO3C004880, MELO3C004882, MELO3C004886, MELO3C004889, MELO3C004898, MELO3C004900, MELO3C004904, MELO3C004905, MELO3C004918, MELO3C004922, MELO3C004927, MELO3C004935, MELO3C004941, MELO3C004944, MELO3C004946, MELO3C004949, MELO3C004951, MELO3C004952, MELO3C004958,
MELO3C004962, MELO3C004966, MELO3C004967, MELO3C004969, MELO3C004975, MELO3C004980, MELO3C004982, MELO3C004983, MELO3C004984, MELO3C004986, MELO3C004998, MELO3C004999, MELO3C005001, MELO3C005002, MELO3C005007, MELO3C005009, MELO3C005012, MELO3C005015, MELO3C005021, MELO3C005025, MELO3C005030, MELO3C005031, MELO3C005038, MELO3C005044, MELO3C005046,
MELO3C005049, MELO3C005053, MELO3C005054, MELO3C005056, MELO3C005059, MELO3C005060, MELO3C005073, MELO3C005079, MELO3C005082, MELO3C005088, MELO3C005092, MELO3C005094, MELO3C005095, MELO3C005096, MELO3C005098, MELO3C005099, MELO3C005100, MELO3C005102, MELO3C005103, MELO3C005108, MELO3C005109, MELO3C005122, MELO3C005128, MELO3C005134, MELO3C005139,
MELO3C005141, MELO3C005143, MELO3C005144, MELO3C005145, MELO3C005148, MELO3C005149, MELO3C005156, MELO3C005159, MELO3C005164, MELO3C005169, MELO3C005170, MELO3C005174, MELO3C005178, MELO3C005182, MELO3C005186, MELO3C005187, MELO3C005201, MELO3C005202, MELO3C005204, MELO3C005206, MELO3C005212, MELO3C005215, MELO3C005219, MELO3C005221, MELO3C005224,
MELO3C005226, MELO3C005228, MELO3C005237, MELO3C005238, MELO3C005239, MELO3C005245, MELO3C005248, MELO3C005250, MELO3C005256, MELO3C005258, MELO3C005260, MELO3C005263, MELO3C005268, MELO3C005274, MELO3C005277, MELO3C005281, MELO3C005285, MELO3C005294, MELO3C005295, MELO3C005297, MELO3C005298, MELO3C005299, MELO3C005300, MELO3C005302, MELO3C005308,
MELO3C005314, MELO3C005316, MELO3C005323, MELO3C005324, MELO3C005325, MELO3C005331, MELO3C005333, MELO3C005334, MELO3C005335, MELO3C005336, MELO3C005337, MELO3C005338, MELO3C005341, MELO3C005342, MELO3C005344, MELO3C005347, MELO3C005355, MELO3C005357, MELO3C005358, MELO3C005360, MELO3C005361, MELO3C005365, MELO3C005366, MELO3C005367, MELO3C005370,
MELO3C005371, MELO3C005373, MELO3C005375, MELO3C005379, MELO3C005380, MELO3C005388, MELO3C005400, MELO3C005408, MELO3C005409, MELO3C005413, MELO3C005415, MELO3C005421, MELO3C005422, MELO3C005424, MELO3C005426, MELO3C005430, MELO3C005445, MELO3C005451, MELO3C005454, MELO3C005458, MELO3C005465, MELO3C005467, MELO3C005468, MELO3C005469, MELO3C005479,
MELO3C005480, MELO3C005481, MELO3C005489, MELO3C005491, MELO3C005492, MELO3C005499, MELO3C005507, MELO3C005512, MELO3C005525, MELO3C005529, MELO3C005530, MELO3C005531, MELO3C005532, MELO3C005545, MELO3C005549, MELO3C005554, MELO3C005555, MELO3C005557, MELO3C005559, MELO3C005561, MELO3C005566, MELO3C005572, MELO3C005575, MELO3C005577, MELO3C005578,
MELO3C005579, MELO3C005583, MELO3C005591, MELO3C005593, MELO3C005594, MELO3C005595, MELO3C005596, MELO3C005600, MELO3C005604, MELO3C005605, MELO3C005609, MELO3C005615, MELO3C005617, MELO3C005620, MELO3C005628, MELO3C005630, MELO3C005632, MELO3C005639, MELO3C005643, MELO3C005646, MELO3C005649, MELO3C005653, MELO3C005654, MELO3C005657, MELO3C005658,
MELO3C005668, MELO3C005671, MELO3C005679, MELO3C005681, MELO3C005686, MELO3C005692, MELO3C005695, MELO3C005698, MELO3C005707, MELO3C005709, MELO3C005716, MELO3C005718, MELO3C005720, MELO3C005722, MELO3C005727, MELO3C005736, MELO3C005749, MELO3C005751, MELO3C005752, MELO3C005758, MELO3C005761, MELO3C005769, MELO3C005773, MELO3C005774, MELO3C005777,
MELO3C005778, MELO3C005782, MELO3C005787, MELO3C005790, MELO3C005791, MELO3C005793, MELO3C005803, MELO3C005804, MELO3C005805, MELO3C005807, MELO3C005811, MELO3C005813, MELO3C005814, MELO3C005816, MELO3C005817, MELO3C005818, MELO3C005825, MELO3C005829, MELO3C005834, MELO3C005841, MELO3C005842, MELO3C005843, MELO3C005844, MELO3C005845, MELO3C005847,
MELO3C005849, MELO3C005851, MELO3C005853, MELO3C005867, MELO3C005868, MELO3C005871, MELO3C005874, MELO3C005876, MELO3C005878, MELO3C005880, MELO3C005882, MELO3C005886, MELO3C005887, MELO3C005888, MELO3C005889, MELO3C005895, MELO3C005896, MELO3C005897, MELO3C005898, MELO3C005900, MELO3C005902, MELO3C005903, MELO3C005904, MELO3C005906, MELO3C005907,
MELO3C005908, MELO3C005910, MELO3C005911, MELO3C005912, MELO3C005928, MELO3C005931, MELO3C005935, MELO3C005937, MELO3C005942, MELO3C005944, MELO3C005945, MELO3C005946, MELO3C005947, MELO3C005949, MELO3C005955, MELO3C005956, MELO3C005959, MELO3C005962, MELO3C005966, MELO3C005973, MELO3C005977, MELO3C005978, MELO3C005986, MELO3C005987, MELO3C005988,
MELO3C005990, MELO3C005992, MELO3C005993, MELO3C006001, MELO3C006002, MELO3C006006, MELO3C006012, MELO3C006015, MELO3C006016, MELO3C006019, MELO3C006020, MELO3C006025, MELO3C006026, MELO3C006030, MELO3C006033, MELO3C006036, MELO3C006039, MELO3C006043, MELO3C006046, MELO3C006047, MELO3C006051, MELO3C006054, MELO3C006057, MELO3C006062, MELO3C006063,
MELO3C006073, MELO3C006075, MELO3C006076, MELO3C006078, MELO3C006081, MELO3C006084, MELO3C006102, MELO3C006105, MELO3C006106, MELO3C006109, MELO3C006121, MELO3C006124, MELO3C006128, MELO3C006130, MELO3C006132, MELO3C006133, MELO3C006136, MELO3C006139, MELO3C006143, MELO3C006144, MELO3C006145, MELO3C006146, MELO3C006153, MELO3C006158, MELO3C006170,
MELO3C006171, MELO3C006174, MELO3C006178, MELO3C006181, MELO3C006184, MELO3C006185, MELO3C006189, MELO3C006193, MELO3C006195, MELO3C006200, MELO3C006205, MELO3C006209, MELO3C006215, MELO3C006217, MELO3C006218, MELO3C006225, MELO3C006229, MELO3C006230, MELO3C006231, MELO3C006236, MELO3C006238, MELO3C006239, MELO3C006241, MELO3C006252, MELO3C006259,
MELO3C006262, MELO3C006267, MELO3C006269, MELO3C006271, MELO3C006275, MELO3C006280, MELO3C006287, MELO3C006288, MELO3C006291, MELO3C006295, MELO3C006298, MELO3C006306, MELO3C006307, MELO3C006312, MELO3C006317, MELO3C006318, MELO3C006321, MELO3C006325, MELO3C006329, MELO3C006332, MELO3C006339, MELO3C006345, MELO3C006353, MELO3C006357, MELO3C006359,
MELO3C006365, MELO3C006367, MELO3C006371, MELO3C006373, MELO3C006376, MELO3C006377, MELO3C006387, MELO3C006388, MELO3C006395, MELO3C006399, MELO3C006402, MELO3C006403, MELO3C006406, MELO3C006408, MELO3C006410, MELO3C006413, MELO3C006416, MELO3C006423, MELO3C006424, MELO3C006426, MELO3C006442, MELO3C006445, MELO3C006450, MELO3C006452, MELO3C006453,
MELO3C006454, MELO3C006462, MELO3C006463, MELO3C006464, MELO3C006468, MELO3C006470, MELO3C006477, MELO3C006479, MELO3C006484, MELO3C006486, MELO3C006491, MELO3C006501, MELO3C006502, MELO3C006503, MELO3C006509, MELO3C006510, MELO3C006511, MELO3C006513, MELO3C006515, MELO3C006518, MELO3C006520, MELO3C006523, MELO3C006528, MELO3C006529, MELO3C006531,
MELO3C006535, MELO3C006536, MELO3C006540, MELO3C006544, MELO3C006546, MELO3C006547, MELO3C006550, MELO3C006553, MELO3C006554, MELO3C006560, MELO3C006563, MELO3C006564, MELO3C006571, MELO3C006575, MELO3C006580, MELO3C006581, MELO3C006584, MELO3C006594, MELO3C006595, MELO3C006599, MELO3C006605, MELO3C006611, MELO3C006612, MELO3C006615, MELO3C006616,
MELO3C006619, MELO3C006622, MELO3C006627, MELO3C006631, MELO3C006636, MELO3C006637, MELO3C006639, MELO3C006643, MELO3C006646, MELO3C006650, MELO3C006651, MELO3C006653, MELO3C006654, MELO3C006656, MELO3C006658, MELO3C006660, MELO3C006663, MELO3C006667, MELO3C006671, MELO3C006672, MELO3C006680, MELO3C006682, MELO3C006690, MELO3C006692, MELO3C006694,
MELO3C006696, MELO3C006702, MELO3C006704, MELO3C006705, MELO3C006706, MELO3C006711, MELO3C006714, MELO3C006717, MELO3C006718, MELO3C006722, MELO3C006724, MELO3C006725, MELO3C006728, MELO3C006739, MELO3C006743, MELO3C006754, MELO3C006757, MELO3C006758, MELO3C006761, MELO3C006762, MELO3C006782, MELO3C006784, MELO3C006789, MELO3C006790, MELO3C006794,
MELO3C006796, MELO3C006800, MELO3C006801, MELO3C006803, MELO3C006804, MELO3C006814, MELO3C006815, MELO3C006816, MELO3C006817, MELO3C006821, MELO3C006825, MELO3C006827, MELO3C006828, MELO3C006829, MELO3C006834, MELO3C006837, MELO3C006852, MELO3C006853, MELO3C006856, MELO3C006859, MELO3C006867, MELO3C006872, MELO3C006874, MELO3C006878, MELO3C006880,
MELO3C006884, MELO3C006886, MELO3C006894, MELO3C006897, MELO3C006904, MELO3C006916, MELO3C006924, MELO3C006925, MELO3C006927, MELO3C006930, MELO3C006933, MELO3C006942, MELO3C006945, MELO3C006946, MELO3C006947, MELO3C006952, MELO3C006960, MELO3C006964, MELO3C006967, MELO3C006968, MELO3C006971, MELO3C006973, MELO3C006974, MELO3C006983, MELO3C006984,
MELO3C006988, MELO3C006997, MELO3C007006, MELO3C007007, MELO3C007009, MELO3C007013, MELO3C007023, MELO3C007027, MELO3C007029, MELO3C007030, MELO3C007031, MELO3C007036, MELO3C007037, MELO3C007039, MELO3C007040, MELO3C007043, MELO3C007046, MELO3C007048, MELO3C007053, MELO3C007058, MELO3C007060, MELO3C007065, MELO3C007066, MELO3C007068, MELO3C007069,
MELO3C007070, MELO3C007073, MELO3C007082, MELO3C007100, MELO3C007104, MELO3C007106, MELO3C007113, MELO3C007117, MELO3C007121, MELO3C007122, MELO3C007127, MELO3C007129, MELO3C007134, MELO3C007136, MELO3C007137, MELO3C007138, MELO3C007140, MELO3C007147, MELO3C007149, MELO3C007151, MELO3C007162, MELO3C007164, MELO3C007165, MELO3C007170, MELO3C007173,
MELO3C007178, MELO3C007179, MELO3C007181, MELO3C007182, MELO3C007183, MELO3C007188, MELO3C007197, MELO3C007199, MELO3C007201, MELO3C007203, MELO3C007205, MELO3C007207, MELO3C007208, MELO3C007214, MELO3C007215, MELO3C007219, MELO3C007221, MELO3C007234, MELO3C007240, MELO3C007244, MELO3C007246, MELO3C007248, MELO3C007251, MELO3C007252, MELO3C007254,
MELO3C007258, MELO3C007259, MELO3C007261, MELO3C007264, MELO3C007267, MELO3C007270, MELO3C007272, MELO3C007274, MELO3C007279, MELO3C007294, MELO3C007296, MELO3C007298, MELO3C007304, MELO3C007310, MELO3C007312, MELO3C007317, MELO3C007318, MELO3C007319, MELO3C007320, MELO3C007324, MELO3C007325, MELO3C007326, MELO3C007328, MELO3C007329, MELO3C007330,
MELO3C007339, MELO3C007360, MELO3C007366, MELO3C007370, MELO3C007371, MELO3C007372, MELO3C007375, MELO3C007376, MELO3C007381, MELO3C007386, MELO3C007391, MELO3C007395, MELO3C007397, MELO3C007412, MELO3C007414, MELO3C007415, MELO3C007416, MELO3C007417, MELO3C007419, MELO3C007420, MELO3C007421, MELO3C007423, MELO3C007425, MELO3C007435, MELO3C007443,
MELO3C007445, MELO3C007457, MELO3C007459, MELO3C007462, MELO3C007463, MELO3C007469, MELO3C007470, MELO3C007472, MELO3C007477, MELO3C007482, MELO3C007492, MELO3C007499, MELO3C007500, MELO3C007503, MELO3C007509, MELO3C007511, MELO3C007517, MELO3C007520, MELO3C007523, MELO3C007524, MELO3C007527, MELO3C007532, MELO3C007533, MELO3C007540, MELO3C007543,
MELO3C007549, MELO3C007551, MELO3C007558, MELO3C007559, MELO3C007560, MELO3C007567, MELO3C007568, MELO3C007570, MELO3C007576, MELO3C007577, MELO3C007579, MELO3C007582, MELO3C007586, MELO3C007587, MELO3C007589, MELO3C007590, MELO3C007592, MELO3C007601, MELO3C007607, MELO3C007608, MELO3C007609, MELO3C007617, MELO3C007618, MELO3C007619, MELO3C007624,
MELO3C007627, MELO3C007628, MELO3C007630, MELO3C007634, MELO3C007636, MELO3C007643, MELO3C007645, MELO3C007646, MELO3C007649, MELO3C007650, MELO3C007653, MELO3C007655, MELO3C007657, MELO3C007658, MELO3C007662, MELO3C007663, MELO3C007665, MELO3C007666, MELO3C007667, MELO3C007671, MELO3C007672, MELO3C007678, MELO3C007687, MELO3C007691, MELO3C007692,
MELO3C007697, MELO3C007699, MELO3C007701, MELO3C007714, MELO3C007717, MELO3C007723, MELO3C007724, MELO3C007725, MELO3C007726, MELO3C007727, MELO3C007729, MELO3C007736, MELO3C007739, MELO3C007744, MELO3C007746, MELO3C007753, MELO3C007765, MELO3C007768, MELO3C007770, MELO3C007772, MELO3C007773, MELO3C007780, MELO3C007785, MELO3C007806, MELO3C007807,
MELO3C007808, MELO3C007817, MELO3C007819, MELO3C007820, MELO3C007823, MELO3C007828, MELO3C007831, MELO3C007832, MELO3C007834, MELO3C007839, MELO3C007841, MELO3C007849, MELO3C007851, MELO3C007857, MELO3C007865, MELO3C007866, MELO3C007869, MELO3C007870, MELO3C007877, MELO3C007879, MELO3C007887, MELO3C007894, MELO3C007898, MELO3C007902, MELO3C007905,
MELO3C007910, MELO3C007912, MELO3C007913, MELO3C007915, MELO3C007931, MELO3C007933, MELO3C007934, MELO3C007943, MELO3C007949, MELO3C007953, MELO3C007954, MELO3C007955, MELO3C007962, MELO3C007972, MELO3C007985, MELO3C007986, MELO3C007988, MELO3C007989, MELO3C007994, MELO3C007999, MELO3C008007, MELO3C008015, MELO3C008021, MELO3C008022, MELO3C008027,
MELO3C008028, MELO3C008035, MELO3C008039, MELO3C008049, MELO3C008058, MELO3C008061, MELO3C008062, MELO3C008072, MELO3C008083, MELO3C008087, MELO3C008091, MELO3C008096, MELO3C008098, MELO3C008101, MELO3C008106, MELO3C008108, MELO3C008114, MELO3C008116, MELO3C008120, MELO3C008124, MELO3C008128, MELO3C008129, MELO3C008136, MELO3C008137, MELO3C008141,
MELO3C008143, MELO3C008147, MELO3C008148, MELO3C008149, MELO3C008150, MELO3C008154, MELO3C008158, MELO3C008159, MELO3C008181, MELO3C008188, MELO3C008192, MELO3C008194, MELO3C008200, MELO3C008201, MELO3C008202, MELO3C008206, MELO3C008207, MELO3C008209, MELO3C008214, MELO3C008216, MELO3C008219, MELO3C008224, MELO3C008225, MELO3C008232, MELO3C008234,
MELO3C008242, MELO3C008243, MELO3C008248, MELO3C008256, MELO3C008261, MELO3C008263, MELO3C008264, MELO3C008265, MELO3C008272, MELO3C008274, MELO3C008275, MELO3C008278, MELO3C008281, MELO3C008287, MELO3C008289, MELO3C008297, MELO3C008298, MELO3C008299, MELO3C008304, MELO3C008306, MELO3C008310, MELO3C008313, MELO3C008327, MELO3C008329, MELO3C008330,
MELO3C008336, MELO3C008337, MELO3C008341, MELO3C008344, MELO3C008357, MELO3C008367, MELO3C008378, MELO3C008383, MELO3C008394, MELO3C008407, MELO3C008409, MELO3C008412, MELO3C008414, MELO3C008417, MELO3C008418, MELO3C008420, MELO3C008426, MELO3C008428, MELO3C008429, MELO3C008433, MELO3C008436, MELO3C008439, MELO3C008442, MELO3C008445, MELO3C008451,
MELO3C008455, MELO3C008457, MELO3C008465, MELO3C008469, MELO3C008470, MELO3C008477, MELO3C008478, MELO3C008485, MELO3C008486, MELO3C008490, MELO3C008491, MELO3C008492, MELO3C008494, MELO3C008498, MELO3C008499, MELO3C008500, MELO3C008501, MELO3C008503, MELO3C008506, MELO3C008512, MELO3C008515, MELO3C008533, MELO3C008535, MELO3C008540, MELO3C008543,
MELO3C008545, MELO3C008547, MELO3C008548, MELO3C008550, MELO3C008552, MELO3C008553, MELO3C008554, MELO3C008557, MELO3C008560, MELO3C008567, MELO3C008568, MELO3C008580, MELO3C008589, MELO3C008596, MELO3C008602, MELO3C008608, MELO3C008633, MELO3C008640, MELO3C008663, MELO3C008664, MELO3C008666, MELO3C008669, MELO3C008671, MELO3C008672, MELO3C008674,
MELO3C008680, MELO3C008686, MELO3C008688, MELO3C008690, MELO3C008693, MELO3C008697, MELO3C008700, MELO3C008705, MELO3C008711, MELO3C008719, MELO3C008731, MELO3C008734, MELO3C008736, MELO3C008741, MELO3C008749, MELO3C008752, MELO3C008759, MELO3C008767, MELO3C008768, MELO3C008777, MELO3C008784, MELO3C008785, MELO3C008790, MELO3C008791, MELO3C008794,
MELO3C008798, MELO3C008804, MELO3C008814, MELO3C008815, MELO3C008826, MELO3C008836, MELO3C008838, MELO3C008845, MELO3C008848, MELO3C008849, MELO3C008856, MELO3C008866, MELO3C008870, MELO3C008876, MELO3C008888, MELO3C008890, MELO3C008896, MELO3C008901, MELO3C008906, MELO3C008908, MELO3C008917, MELO3C008918, MELO3C008919, MELO3C008929, MELO3C008936,
MELO3C008938, MELO3C008941, MELO3C008943, MELO3C008945, MELO3C008947, MELO3C008948, MELO3C008963, MELO3C008975, MELO3C008977, MELO3C008988, MELO3C008991, MELO3C008996, MELO3C008998, MELO3C009004, MELO3C009006, MELO3C009010, MELO3C009029, MELO3C009030, MELO3C009033, MELO3C009034, MELO3C009038, MELO3C009046, MELO3C009053, MELO3C009054, MELO3C009057,
MELO3C009081, MELO3C009087, MELO3C009095, MELO3C009097, MELO3C009099, MELO3C009100, MELO3C009105, MELO3C009106, MELO3C009108, MELO3C009110, MELO3C009111, MELO3C009116, MELO3C009118, MELO3C009120, MELO3C009133, MELO3C009152, MELO3C009160, MELO3C009161, MELO3C009164, MELO3C009182, MELO3C009185, MELO3C009187, MELO3C009188, MELO3C009191, MELO3C009192,
MELO3C009197, MELO3C009199, MELO3C009200, MELO3C009201, MELO3C009203, MELO3C009205, MELO3C009206, MELO3C009207, MELO3C009209, MELO3C009213, MELO3C009214, MELO3C009218, MELO3C009219, MELO3C009220, MELO3C009226, MELO3C009230, MELO3C009234, MELO3C009237, MELO3C009242, MELO3C009243, MELO3C009246, MELO3C009249, MELO3C009255, MELO3C009258, MELO3C009265,
MELO3C009268, MELO3C009269, MELO3C009274, MELO3C009277, MELO3C009280, MELO3C009286, MELO3C009289, MELO3C009294, MELO3C009296, MELO3C009297, MELO3C009301, MELO3C009306, MELO3C009307, MELO3C009308, MELO3C009309, MELO3C009314, MELO3C009325, MELO3C009330, MELO3C009332, MELO3C009335, MELO3C009339, MELO3C009345, MELO3C009346, MELO3C009351, MELO3C009354,
MELO3C009355, MELO3C009361, MELO3C009364, MELO3C009366, MELO3C009371, MELO3C009373, MELO3C009374, MELO3C009379, MELO3C009391, MELO3C009392, MELO3C009393, MELO3C009394, MELO3C009402, MELO3C009404, MELO3C009405, MELO3C009412, MELO3C009413, MELO3C009417, MELO3C009419, MELO3C009422, MELO3C009424, MELO3C009433, MELO3C009438, MELO3C009440, MELO3C009441,
MELO3C009443, MELO3C009475, MELO3C009477, MELO3C009478, MELO3C009479, MELO3C009482, MELO3C009486, MELO3C009498, MELO3C009505, MELO3C009507, MELO3C009509, MELO3C009514, MELO3C009517, MELO3C009518, MELO3C009520, MELO3C009521, MELO3C009525, MELO3C009530, MELO3C009531, MELO3C009533, MELO3C009535, MELO3C009541, MELO3C009551, MELO3C009557, MELO3C009558,
MELO3C009566, MELO3C009567, MELO3C009568, MELO3C009573, MELO3C009574, MELO3C009576, MELO3C009579, MELO3C009584, MELO3C009597, MELO3C009599, MELO3C009601, MELO3C009603, MELO3C009609, MELO3C009612, MELO3C009613, MELO3C009620, MELO3C009621, MELO3C009624, MELO3C009625, MELO3C009626, MELO3C009627, MELO3C009628, MELO3C009629, MELO3C009632, MELO3C009633,
MELO3C009639, MELO3C009643, MELO3C009645, MELO3C009650, MELO3C009651, MELO3C009653, MELO3C009657, MELO3C009663, MELO3C009664, MELO3C009671, MELO3C009672, MELO3C009678, MELO3C009681, MELO3C009688, MELO3C009690, MELO3C009692, MELO3C009708, MELO3C009713, MELO3C009714, MELO3C009715, MELO3C009723, MELO3C009728, MELO3C009729, MELO3C009730, MELO3C009731,
MELO3C009733, MELO3C009742, MELO3C009744, MELO3C009745, MELO3C009746, MELO3C009747, MELO3C009753, MELO3C009755, MELO3C009766, MELO3C009767, MELO3C009768, MELO3C009770, MELO3C009776, MELO3C009781, MELO3C009782, MELO3C009783, MELO3C009784, MELO3C009788, MELO3C009792, MELO3C009793, MELO3C009798, MELO3C009800, MELO3C009803, MELO3C009804, MELO3C009805
